Protein biosynthesis > ribosome biogenesis > small ribosomal subunit (SSU) > SSU processome > pre-40S ribosomal subunit nuclear assembly > assembly factor (RRP5)
Marchantia polymorpha, MapMan bin assignment (PLAZA 5.0)

Identifier: 17.1.3.2.1.9
Parent bin: Protein biosynthesis > ribosome biogenesis > small ribosomal subunit (SSU) > SSU processome > pre-40S ribosomal subunit nuclear assembly

Genes assigned to this bin (1):
- Mapoly0019s0051
